DTDP-L-rhamnose biosynthesis in Massilia cavernae

Class: Carbohydrate biosynthesis. Proteins placed by automatic annotation (unreviewed entries).

Member: dTDP-4-dehydrorhamnose 3,5-epimerase (EC 5.1.3.13). Genes: rfbC (D3872_20720, A0A418XEN4)
  dTDP-4-dehydro-6-deoxy-alpha-D-glucose = dTDP-4-dehydro-beta-L-rhamnose [RHEA:16969]
Member: dTDP-4-dehydrorhamnose reductase (EC 1.1.1.133). Genes: D3872_22235 (A0A418XAK3), rfbD (D3872_21165, A0A418XE41), rfbD (D3872_20700, A0A418XFE9), D3872_08305 (A0A418Y4D4), D3872_04295 (A0A418Y6N3)
  dTDP-beta-L-rhamnose + NADP(+) = dTDP-4-dehydro-beta-L-rhamnose + NADPH + H(+) [RHEA:21796]
